Inositol phosphate metabolism - Candidatus Phaeomarinibacter ectocarpi
KEGG pathway pect00562
Organism: Candidatus Phaeomarinibacter ectocarpi (Prokaryotes > Bacteria > Alphaproteobacteria > Phaeomarinibacter)
Derived from the reference map by orthology, which does not show that the pathway is active here.
Only part of this genome's gene assignments is listed here.
Class: Metabolism > Carbohydrate metabolism

## Reactions
* 1D-myo-Inositol 3-phosphate => myo-Inositol. 1D-myo-Inositol 3-phosphate + H2O <=> myo-Inositol + Orthophosphate (R01187, EC 3.1.3.25). Catalysed by myo-inositol-1(or 4)-monophosphatase: BN1012_Phect2192, BN1012_Phect709.
* Inositol 1-phosphate => myo-Inositol. Inositol 1-phosphate + H2O <=> myo-Inositol + Orthophosphate (R01185, EC 3.1.3.25). Catalysed by myo-inositol-1(or 4)-monophosphatase: BN1012_Phect2192, BN1012_Phect709.
* myo-Inositol <=> 2,4,6/3,5-Pentahydroxycyclohexanone. myo-Inositol + NAD+ <=> 2,4,6/3,5-Pentahydroxycyclohexanone + NADH + H+ (R01183, EC 1.1.1.18). Catalysed by myo-inositol 2-dehydrogenase / D-chiro-inositol 1-dehydrogenase: BN1012_Phect2022.
* 3-Oxopropanoate => Acetyl-CoA. 3-Oxopropanoate + CoA + NAD+ <=> Acetyl-CoA + CO2 + NADH + H+ (R00705, EC 1.2.1.18, 1.2.1.27). Catalysed by malonate-semialdehyde dehydrogenase (acetylating) / methylmalonate-semialdehyde dehydrogenase: BN1012_Phect1266.
* 3-Oxopropanoate => Acetyl-CoA. 3-Oxopropanoate + CoA + NADP+ <=> Acetyl-CoA + CO2 + NADPH + H+ (R00706, EC 1.2.1.18). Catalysed by malonate-semialdehyde dehydrogenase (acetylating) / methylmalonate-semialdehyde dehydrogenase: BN1012_Phect1266.
* Glycerone phosphate => D-Glyceraldehyde 3-phosphate. D-Glyceraldehyde 3-phosphate <=> Glycerone phosphate (R01015, EC 5.3.1.1). Catalysed by triosephosphate isomerase (TIM): BN1012_Phect2811.
* myo-Inositol 4-phosphate => myo-Inositol. myo-Inositol 4-phosphate + H2O <=> myo-Inositol + Orthophosphate (R01186, EC 3.1.3.25). Catalysed by myo-inositol-1(or 4)-monophosphatase: BN1012_Phect2192, BN1012_Phect709.
* 1D-chiro-Inositol <=> 1-Keto-D-chiro-inositol. 1D-chiro-Inositol + NAD+ <=> 1-Keto-D-chiro-inositol + NADH + H+ (R09951, EC 1.1.1.369). Catalysed by myo-inositol 2-dehydrogenase / D-chiro-inositol 1-dehydrogenase: BN1012_Phect2022.
